Menaquinone biosynthesis in Elizabethkingia argenteiflava

Class: Quinol/quinone metabolism. Proteins placed by automatic annotation (unreviewed entries).

Sub-pathway: menaquinol from 1,4-dihydroxy-2-naphthoate
Step 1 of 2: 1,4-dihydroxy-2-naphthoate polyprenyltransferase (EC 2.5.1.74). Genes: menA (GNY06_06230, A0A845PRZ7)
  an all-trans-polyprenyl diphosphate + 1,4-dihydroxy-2-naphthoate + H(+) = a 2-demethylmenaquinol + CO2 + diphosphate [RHEA:26478]
Step 2 of 2: demethylmenaquinone methyltransferase (EC 2.1.1.163). Genes: ubiE (GNY06_04115, A0A845PQY0)
  a 2-demethylmenaquinol + S-adenosyl-L-methionine = a menaquinol + S-adenosyl-L-homocysteine + H(+) [RHEA:42640]

Not placed at a step:
Member: 2-succinyl-5-enolpyruvyl-6-hydroxy-3-cyclohexene-1-carboxylic-acid synthase (EC 2.2.1.9). Genes: menD (GNY06_09175, A0A845PWI0)
  isochorismate + 2-oxoglutarate + H(+) = 5-enolpyruvoyl-6-hydroxy-2-succinyl-cyclohex-3-ene-1-carboxylate + CO2 [RHEA:25593]
Member: 1,4-dihydroxy-2-naphthoyl-CoA synthase (EC 4.1.3.36). Genes: menB (GNY06_06235, A0A845PV45)
  2-succinylbenzoyl-CoA + H(+) = 1,4-dihydroxy-2-naphthoyl-CoA + H2O [RHEA:26562]
